Type II secretion/Type IV pili in Crassaminicella indica 143-21

Genome GCF_019203185.1 (Clostridia); 10 of 27 orthologous groups present.

- GspE, Type II secretion system/type IV pilus assembly ATPase GspE/PulE/PilB (COG2804): KVH43_RS11620 (WP_255547755.1, 558 aa)
- GspF, Type II secretion system/type IV pilus membrane platform protein GspF/PulF/PilC (COG1459): KVH43_RS11630 (WP_218282690.1, 402 aa), KVH43_RS11680 (WP_218282700.1, 396 aa)
- GspL, Type II secretion system/type IV pilus alignment protein GspL/PulL/PilM (COG4972): KVH43_RS11645 (WP_218282693.1, 352 aa), KVH43_RS11685 (WP_218282701.1, 307 aa)
- GspM, Type II secretion system/type IV pilus alignment protein GspM/PulM/PilN (COG3166): KVH43_RS11650 (WP_218282694.1, 191 aa), KVH43_RS11690 (WP_218282702.1, 179 aa)
- GspO, Type II secretion system/type IV prepilin peptidase GspO/PulO/PilD (COG1989): KVH43_RS11640 (WP_218282692.1, 252 aa)
- GspO, Type II secretion system/type IV prepilin peptidase GspO/PulO/PilD (COG2165): KVH43_RS11635 (WP_218282691.1, 152 aa), KVH43_RS11715 (WP_218282705.1, 144 aa)
- PilO, Type II secretion system/type IV pilus alignment protein PilO (COG3167): KVH43_RS11655 (WP_218282695.1, 419 aa)
- PilT, Type IV pilus retraction ATPase PilT/PilU (COG2805): KVH43_RS11625 (WP_218282689.1, 351 aa)
- PilW, Type IV pilus minor pilin/pseudopilin PilW (COG4966): KVH43_RS11670 (WP_218282698.1, 191 aa), KVH43_RS11720 (WP_218282706.1, 165 aa)
- PilX, Type IV pilus assembly protein PilX (COG4726): KVH43_RS11665 (WP_218282697.1, 767 aa)
Not found in this genome: EpsS (COG6003), FimT (COG4970), GspC (COG3031), GspD (COG1450), GspN (COG6001), GspS (COG6002), ComE (COG4796), PulJ (COG4795), FimV (COG3170), PilA (COG4969), PilE (COG4968), PilF (COG3063), PilJ (COG6004), PilV (COG4967), PilY1 (COG3419), PilX2 (COG6006), PilY2 (COG6005)
